AGORA2 Serratia marcescens subsp marcescens Db11: Vitamin B12 metabolism
Organism: Serratia marcescens subsp marcescens Db11
16 reactions and 9 genes.

1. Cobinamide adenyltransferase, EC 2.5.1.17
   ATP + Cobinamide + H+ ⇌ Adenosyl cobinamide + triphosphate(5-)  (cytosol)
   Genes: g.245248.CDS.1193
   MetaNetX MNXR81868

2. Adenosyl cobinamide kinase, EC 2.7.1.156
   Adenosyl cobinamide + ATP → Adenosyl cobinamide phosphate + ADP + H+  (cytosol)
   MetaNetX MNXR81559

3. Adenosyl cobinamide phosphate guanyltransferase, EC 2.7.1.156
   Adenosyl cobinamide phosphate + GTP + H+ → Adenosine-GDP-cobinamide + Diphosphate  (cytosol)
   MetaNetX MNXR356

4. Adenosylcobalamin 5-phosphate synthase, EC 3.1.3.73
   Adenosine-GDP-cobinamide + N1-(alpha-D-ribosyl)-5,6-dimethylbenzimidazole → Adenosylcobalamin + GMP + H+  (cytosol)
   MetaNetX MNXR81563

5. precorrin-8X methylmutase, EC 5.4.1.2
   cobalt-precorrin 8 ⇌ Cobyrinate  (cytosol)
   Genes: g.245248.CDS.739
   MetaNetX MNXR82041

6. Oxygen Independent coproporphyrinogen-III oxidase, EC 1.3.99.22
   2 S-Adenosyl-L-methionine + Coproporphyrinogen III → 2 CO2 + 2 5-Deoxyadenosine + 2 L-methionine + Protoporphyrinogen IX  (cytosol)
   Genes: g.245248.CDS.4131
   MetaNetX MNXR1273

7. protoporphyrinogen oxidase (anaerobic), EC 1.3.3.4
   3 Fumarate + Protoporphyrinogen IX → Protoporphyrin + 3 Succinate  (cytosol)
   Genes: g.245248.CDS.4001
   MetaNetX MNXR69778

8. cob(II)yrinic acid a,c-diamide reductase, EC 1.16.8.1
   2 Cob(II)yrinate a,c diamide + NADH → 2 Cob(I)yrinate a,c diamide + H+ + NAD+  (cytosol)
   Genes: 615.1.peg.902
   MetaNetX MNXR71302

9. cob(I)yrinic acid a,c-diamide adenosyltransferase, EC 2.5.1.17
   ATP + Cob(I)yrinate a,c diamide + H+ → Adenosyl cobyrinate diamide + triphosphate(5-)  (cytosol)
   Genes: 615.1.peg.902
   MetaNetX MNXR82082

10. precorrin-8X methylmutase, EC 5.4.1.2
   H+ + Precorrin 8 → Hydrogenobyrinate  (cytosol)
   Genes: g.245248.CDS.739
   MetaNetX MNXR83577

11. alpha-ribazole 5-phosphate phosphatase, EC 3.1.3.-
   N1-(5-Phospho-alpha-D-ribosyl)-5,6-dimethylbenzimidazole + H2O → phosphate + N1-(alpha-D-ribosyl)-5,6-dimethylbenzimidazole  (cytosol)
   MetaNetX MNXR4671

12. S adenosyl L methionine uroporphyrinogen III C methyltransferase
   S-Adenosyl-L-methionine + Uroporphyrinogen III ⇌ S-Adenosyl-L-homocysteine + H+ + Precorrin 1  (cytosol)
   Genes: g.245248.CDS.3488 or g.245248.CDS.253
   MetaNetX MNXR5475

13. S adenosyl L methionine precorrin 1 C methyltransferase
   S-Adenosyl-L-methionine + Precorrin 1 ⇌ S-Adenosyl-L-homocysteine + dihydrosirohydrochlorin  (cytosol)
   Genes: g.245248.CDS.253 or g.245248.CDS.3488
   MetaNetX MNXR6043

14. sirohydrochlorin cobaltochelatase, EC 4.99.1.3
   Co2+ + dihydrosirohydrochlorin → cobalt-precorrin 2 + 3 H+  (cytosol)
   Genes: 615.1.peg.1791 or 615.1.peg.3991
   MetaNetX MNXR82402

15. sirohydrochlorin dehydrogenase (NAD), EC 1.3.1.76, 2.1.1.107
   dihydrosirohydrochlorin + NAD+ → H+ + NADH + sirohydrochlorin  (cytosol)
   MetaNetX MNXR69898

16. sirohydrochlorin ferrochelatase, EC 2.1.1.107, 1.3.1.76, 4.99.1.4
   Fe2+ + sirohydrochlorin → 3 H+ + Siroheme  (cytosol)
   Genes: g.245248.CDS.3488 or g.245248.CDS.253
   MetaNetX MNXR69900

Genes: g.245248.CDS.1193, g.245248.CDS.739, g.245248.CDS.4131, 615.1.peg.902, g.245248.CDS.253, g.245248.CDS.3488, g.245248.CDS.4001, 615.1.peg.1791, 615.1.peg.3991